D-alanine biosynthesis in Thermosyntropha lipolytica DSM 11003

Class: Amino-acid biosynthesis. Proteins placed by automatic annotation (unreviewed entries).

Sub-pathway: D-alanine from L-alanine
Step 1 of 1: alanine racemase (EC 5.1.1.1). Genes: SAMN02745221_00099 (A0A1M5JFC5)
  L-alanine = D-alanine [RHEA:20249]
